Protoheme biosynthesis in Xanthomonas pisi

Class: Porphyrin-containing compound metabolism. Proteins placed by automatic annotation (unreviewed entries).

Sub-pathway: protoheme from protoporphyrin-IX
Step 1 of 1: protoporphyrin ferrochelatase (EC 4.98.1.1); coproporphyrin ferrochelatase (EC 4.99.1.9). Genes: hemH (XpiCFBP4643_16620, A0A2S7D080)
  heme b + 2 H(+) = protoporphyrin IX + Fe(2+) [RHEA:22584]
  Fe-coproporphyrin III + 2 H(+) = coproporphyrin III + Fe(2+) [RHEA:49572]

Not placed at a step:
Other members. Genes: XpiCFBP4643_10555 (A0A2S7D3P6)
